Pathway: Inositol phosphate metabolism - Wenzhouxiangella marina
KEGG pathway wma00562
Organism: Wenzhouxiangella marina (Prokaryotes > Bacteria > other Gammaproteobacteria > Wenzhouxiangella)
Projected from a reference pathway through KEGG orthologs, so not all of it need apply to this organism.
Only part of this genome's gene assignments is listed here.
Class: Metabolism > Carbohydrate metabolism

Reactions:
* 1D-myo-Inositol 3-phosphate => myo-Inositol. 1D-myo-Inositol 3-phosphate + H2O <=> myo-Inositol + Orthophosphate (R01187, EC 3.1.3.25). Catalysed by myo-inositol-1(or 4)-monophosphatase: WM2015_2425.
* Inositol 1-phosphate => myo-Inositol. Inositol 1-phosphate + H2O <=> myo-Inositol + Orthophosphate (R01185, EC 3.1.3.25). Catalysed by myo-inositol-1(or 4)-monophosphatase: WM2015_2425.
* Glycerone phosphate => D-Glyceraldehyde 3-phosphate. D-Glyceraldehyde 3-phosphate <=> Glycerone phosphate (R01015, EC 5.3.1.1). Catalysed by triosephosphate isomerase (TIM): WM2015_597.
* myo-Inositol 4-phosphate => myo-Inositol. myo-Inositol 4-phosphate + H2O <=> myo-Inositol + Orthophosphate (R01186, EC 3.1.3.25). Catalysed by myo-inositol-1(or 4)-monophosphatase: WM2015_2425.
* Phytic acid => D-myo-Inositol 1,2,4,5,6-pentakisphosphate. Phytic acid + H2O <=> D-myo-Inositol 1,2,4,5,6-pentakisphosphate + Orthophosphate (R03371, EC 3.1.3.8). Catalysed by 3-phytase: WM2015_1025.
